AGORA2 Polynesia massiliensis MS3: Fatty acid synthesis (part 2 of 2)
Organism: Polynesia massiliensis MS3
97 reactions and 22 genes.
Reactions are grouped by the subsystem they have in other AGORA2 strains.

- 6-methyl-3-hydroxy-octanoyl-ACP => 6-methyl-trans-oct-2-enoyl-ACP + H2O in the cytoplasm. 6-methyl-3-hydroxy-octanoyl-ACP hydro-lyase (EC 4.2.1.59), no gene assigned. MetaNetX MNXR27639.
- 6-methyl-trans-oct-2-enoyl-ACP + H+ + NADH => 6-methyl-octanoyl-ACP + NAD+ in the cytoplasm. 6-methyl-trans-oct-2-enoyl-ACPNAD+ oxidoreductase (A-specific) (EC 1.3.1.9), no gene assigned. MetaNetX MNXR27708.
- 6-methyl-octanoyl-ACP + H+ + Malonyl-[acyl-carrier protein] => 8-methyl-3-oxo-decanoyl-ACP + acyl carrier protein + CO2 in the cytoplasm. 6-methyl-octanoyl-ACPmalonyl-[acyl-carrier-protein] C-acyltransferase (decarboxylating) (EC 2.3.1.41), encoded by Polynesia_massiliensis_MS3.RAST.CDS.2223 and Polynesia_massiliensis_MS3.RAST.CDS.2220. MetaNetX MNXR47556.
- 8-methyl-3-oxo-decanoyl-ACP + H+ + NADPH <=> 8-methyl-3-hydroxy-decanoyl-ACP + NADP+ in the cytoplasm. 8-methyl-3-oxo-decanoyl-ACPNADP+ oxidoreductase (EC 1.1.1.100), encoded by Polynesia_massiliensis_MS3.RAST.CDS.4283 or Polynesia_massiliensis_MS3.RAST.CDS.3556 or Polynesia_massiliensis_MS3.RAST.CDS.2073 or Polynesia_massiliensis_MS3.RAST.CDS.4820 or Polynesia_massiliensis_MS3.RAST.CDS.367 or Polynesia_massiliensis_MS3.RAST.CDS.4139 or Polynesia_massiliensis_MS3.RAST.CDS.4530 or Polynesia_massiliensis_MS3.RAST.CDS.7495 or Polynesia_massiliensis_MS3.RAST.CDS.4160 or Polynesia_massiliensis_MS3.RAST.CDS.1873 or Polynesia_massiliensis_MS3.RAST.CDS.4181 or Polynesia_massiliensis_MS3.RAST.CDS.4093 or Polynesia_massiliensis_MS3.RAST.CDS.2219. MetaNetX MNXR27642.
- 8-methyl-3-hydroxy-decanoyl-ACP => 8-methyl-trans-dec-2-enoyl-ACP + H2O in the cytoplasm. 8-methyl-3-hydroxy-decanoyl-ACP hydro-lyase (EC 4.2.1.59), no gene assigned. MetaNetX MNXR27643.
- 8-methyl-trans-dec-2-enoyl-ACP + H+ + NADH => 8-methyl-decanoyl-ACP + NAD+ in the cytoplasm. 8-methyl-trans-dec-2-enoyl-ACPNAD+ oxidoreductase (A-specific) (EC 1.3.1.9), no gene assigned. MetaNetX MNXR27709.
- 8-methyl-decanoyl-ACP + H+ + Malonyl-[acyl-carrier protein] => 10-methyl-3-oxo-dodecanoyl-ACP + acyl carrier protein + CO2 in the cytoplasm. 8-methyl-decanoyl-ACPmalonyl-[acyl-carrier-protein] C-acyltransferase (decarboxylating) (EC 2.3.1.41), encoded by Polynesia_massiliensis_MS3.RAST.CDS.2220 and Polynesia_massiliensis_MS3.RAST.CDS.2223. MetaNetX MNXR47557.
- 10-methyl-3-oxo-dodecanoyl-ACP + H+ + NADPH <=> 10-methyl-3-hydroxy-dodecanoyl-ACP + NADP+ in the cytoplasm. 10-methyl-3-oxo-dodecanoyl-ACPNADP+ oxidoreductase (EC 1.1.1.100), encoded by Polynesia_massiliensis_MS3.RAST.CDS.4530 or Polynesia_massiliensis_MS3.RAST.CDS.4283 or Polynesia_massiliensis_MS3.RAST.CDS.2073 or Polynesia_massiliensis_MS3.RAST.CDS.3556 or Polynesia_massiliensis_MS3.RAST.CDS.4820 or Polynesia_massiliensis_MS3.RAST.CDS.4139 or Polynesia_massiliensis_MS3.RAST.CDS.367 or Polynesia_massiliensis_MS3.RAST.CDS.2219 or Polynesia_massiliensis_MS3.RAST.CDS.4093 or Polynesia_massiliensis_MS3.RAST.CDS.4181 or Polynesia_massiliensis_MS3.RAST.CDS.7495 or Polynesia_massiliensis_MS3.RAST.CDS.4160 or Polynesia_massiliensis_MS3.RAST.CDS.1873. MetaNetX MNXR27646.
- 10-methyl-3-hydroxy-dodecanoyl-ACP => 10-methyl-trans-dodec-2-enoyl-ACP + H2O in the cytoplasm. 10-methyl-3-hydroxy-dodecanoyl-ACP hydro-lyase (EC 4.2.1.59), no gene assigned. MetaNetX MNXR27647.
- 10-methyl-trans-dodec-2-enoyl-ACP + H+ + NADPH => 10-methyl-dodecanoyl-ACP + NADP+ in the cytoplasm. 10mtddec2eACP[c][e]:nad[c]P+ oxidoreductase (A-specific) (EC 1.3.1.10), no gene assigned. MetaNetX MNXR27648.
- 10-methyl-dodecanoyl-ACP + H+ + Malonyl-[acyl-carrier protein] => 12-methyl-3-oxo-tetra-decanoyl-ACP + acyl carrier protein + CO2 in the cytoplasm. 10-methyl-dodecanoyl-ACPmalonyl-[acyl-carrier-protein] C-acyltransferase (decarboxylating) (EC 2.3.1.41), encoded by Polynesia_massiliensis_MS3.RAST.CDS.2220 and Polynesia_massiliensis_MS3.RAST.CDS.2223. MetaNetX MNXR47558.
- 12-methyl-3-oxo-tetra-decanoyl-ACP + H+ + NADPH <=> 12-methyl-3-hydroxy-tetra-decanoyl-ACP + NADP+ in the cytoplasm. 12-methyl-3-oxo-tetra-decanoyl-ACPNADP+ oxidoreductase (EC 1.1.1.100), encoded by Polynesia_massiliensis_MS3.RAST.CDS.7495 or Polynesia_massiliensis_MS3.RAST.CDS.4160 or Polynesia_massiliensis_MS3.RAST.CDS.1873 or Polynesia_massiliensis_MS3.RAST.CDS.4093 or Polynesia_massiliensis_MS3.RAST.CDS.4181 or Polynesia_massiliensis_MS3.RAST.CDS.2219 or Polynesia_massiliensis_MS3.RAST.CDS.4283 or Polynesia_massiliensis_MS3.RAST.CDS.3556 or Polynesia_massiliensis_MS3.RAST.CDS.2073 or Polynesia_massiliensis_MS3.RAST.CDS.4139 or Polynesia_massiliensis_MS3.RAST.CDS.4820 or Polynesia_massiliensis_MS3.RAST.CDS.367 or Polynesia_massiliensis_MS3.RAST.CDS.4530. MetaNetX MNXR27650.
- 12-methyl-3-hydroxy-tetra-decanoyl-ACP => 12-methyl-trans-tetra-dec-2-enoyl-ACP + H2O in the cytoplasm. 12-methyl-3-hydroxy-tetra-decanoyl-ACP hydro-lyase (EC 4.2.1.59), no gene assigned. MetaNetX MNXR27651.
- 12-methyl-trans-tetra-dec-2-enoyl-ACP + H+ + NADH => 12-methyl-tetra-decanoyl-ACP + NAD+ in the cytoplasm. 12-methyl-trans-tetra-dec-2-enoyl-ACPNAD+ oxidoreductase (A-specific) (EC 1.3.1.9), no gene assigned. MetaNetX MNXR27711.
- 12-methyl-tetra-decanoyl-ACP + H+ + Malonyl-[acyl-carrier protein] => 14-methyl-3-oxo-hexa-decanoyl-ACP + acyl carrier protein + CO2 in the cytoplasm. 12-methyl-tetra-decanoyl-ACPmalonyl-[acyl-carrier-protein] C-acyltransferase (decarboxylating) (EC 2.3.1.41), encoded by Polynesia_massiliensis_MS3.RAST.CDS.2220 and Polynesia_massiliensis_MS3.RAST.CDS.2223. MetaNetX MNXR47559.
- 14-methyl-3-oxo-hexa-decanoyl-ACP + H+ + NADPH <=> 14-methyl-3-hydroxy-hexa-decanoyl-ACP + NADP+ in the cytoplasm. 14-methyl-3-oxo-hexa-decanoyl-ACPNADP+ oxidoreductase (EC 1.1.1.100), encoded by Polynesia_massiliensis_MS3.RAST.CDS.2073 or Polynesia_massiliensis_MS3.RAST.CDS.4283 or Polynesia_massiliensis_MS3.RAST.CDS.3556 or Polynesia_massiliensis_MS3.RAST.CDS.4139 or Polynesia_massiliensis_MS3.RAST.CDS.4820 or Polynesia_massiliensis_MS3.RAST.CDS.367 or Polynesia_massiliensis_MS3.RAST.CDS.4530 or Polynesia_massiliensis_MS3.RAST.CDS.7495 or Polynesia_massiliensis_MS3.RAST.CDS.4160 or Polynesia_massiliensis_MS3.RAST.CDS.1873 or Polynesia_massiliensis_MS3.RAST.CDS.4093 or Polynesia_massiliensis_MS3.RAST.CDS.4181 or Polynesia_massiliensis_MS3.RAST.CDS.2219. MetaNetX MNXR27654.
- 14-methyl-3-hydroxy-hexa-decanoyl-ACP => 14-methyl-trans-hexa-dec-2-enoyl-ACP + H2O in the cytoplasm. 14-methyl-3-hydroxy-hexa-decanoyl-ACP hydro-lyase (EC 4.2.1.59), no gene assigned. MetaNetX MNXR27655.
- 14-methyl-trans-hexa-dec-2-enoyl-ACP + H+ + NADPH => 14-methyl-hexa-decanoyl-ACP + NADP+ in the cytoplasm. 14mtpalm2eACP[c][e]:nad[c]P+ oxidoreductase (A-specific) (EC 1.3.1.10), no gene assigned. MetaNetX MNXR27656.
- 4-methyl-pentanoyl-ACP + H+ + Malonyl-[acyl-carrier protein] => 6-methyl-3-oxo-heptanoyl-ACP + acyl carrier protein + CO2 in the cytoplasm. 4-methyl-pentanoyl-ACPmalonyl-[acyl-carrier-protein] C-acyltransferase (decarboxylating) (EC 2.3.1.41), encoded by Polynesia_massiliensis_MS3.RAST.CDS.2223 and Polynesia_massiliensis_MS3.RAST.CDS.2220. MetaNetX MNXR47569.
- 6-methyl-3-oxo-heptanoyl-ACP + H+ + NADPH <=> 6-methyl-3-hydroxy-heptanoyl-ACP + NADP+ in the cytoplasm. 6-methyl-3-oxo-heptanoyl-ACPNADP+ oxidoreductase (EC 1.1.1.100), encoded by Polynesia_massiliensis_MS3.RAST.CDS.4160 or Polynesia_massiliensis_MS3.RAST.CDS.1873 or Polynesia_massiliensis_MS3.RAST.CDS.7495 or Polynesia_massiliensis_MS3.RAST.CDS.4181 or Polynesia_massiliensis_MS3.RAST.CDS.4093 or Polynesia_massiliensis_MS3.RAST.CDS.2219 or Polynesia_massiliensis_MS3.RAST.CDS.4820 or Polynesia_massiliensis_MS3.RAST.CDS.4139 or Polynesia_massiliensis_MS3.RAST.CDS.367 or Polynesia_massiliensis_MS3.RAST.CDS.2073 or Polynesia_massiliensis_MS3.RAST.CDS.4283 or Polynesia_massiliensis_MS3.RAST.CDS.3556 or Polynesia_massiliensis_MS3.RAST.CDS.4530. MetaNetX MNXR27688.
- Butyryl-ACP (n-C4:0ACP) + H+ + Malonyl-[acyl-carrier protein] => 3-Oxohexanoyl-[acyl-carrier protein] + acyl carrier protein + CO2 in the cytoplasm. 3-oxoacyl-[acyl-carrier-protein] synthase (n-C6:0) (EC 2.3.1.41), encoded by Polynesia_massiliensis_MS3.RAST.CDS.2220 and Polynesia_massiliensis_MS3.RAST.CDS.2223. MetaNetX MNXR81385.
- 3-Oxohexanoyl-[acyl-carrier protein] + H+ + NADPH <=> (R)-3-Hydroxyhexanoyl-[acyl-carrier protein] + NADP+ in the cytoplasm. 3-oxoacyl-[acyl-carrier-protein] reductase (n-C6:0) (EC 1.1.1.100), encoded by Polynesia_massiliensis_MS3.RAST.CDS.4093 or Polynesia_massiliensis_MS3.RAST.CDS.4181 or Polynesia_massiliensis_MS3.RAST.CDS.4160 or Polynesia_massiliensis_MS3.RAST.CDS.1873 or Polynesia_massiliensis_MS3.RAST.CDS.7495 or Polynesia_massiliensis_MS3.RAST.CDS.2219 or Polynesia_massiliensis_MS3.RAST.CDS.4530 or Polynesia_massiliensis_MS3.RAST.CDS.4820 or Polynesia_massiliensis_MS3.RAST.CDS.4139 or Polynesia_massiliensis_MS3.RAST.CDS.367 or Polynesia_massiliensis_MS3.RAST.CDS.3556 or Polynesia_massiliensis_MS3.RAST.CDS.4283 or Polynesia_massiliensis_MS3.RAST.CDS.2073. MetaNetX MNXR68190.
- 6-methyl-heptanoyl-ACP + H+ + Malonyl-[acyl-carrier protein] => 8-methyl-3-oxo-nonanoyl-ACP + acyl carrier protein + CO2 in the cytoplasm. 6-methyl-heptanoyl-ACPmalonyl-[acyl-carrier-protein] C-acyltransferase (decarboxylating) (EC 2.3.1.41), encoded by Polynesia_massiliensis_MS3.RAST.CDS.2220 and Polynesia_massiliensis_MS3.RAST.CDS.2223. MetaNetX MNXR47570.
- 8-methyl-3-oxo-nonanoyl-ACP + H+ + NADPH <=> 8-methyl-3-hydroxy-nonanoyl-ACP + NADP+ in the cytoplasm. 8-methyl-3-oxo-nonanoyl-ACPNADP+ oxidoreductase (EC 1.1.1.100), encoded by Polynesia_massiliensis_MS3.RAST.CDS.2219 or Polynesia_massiliensis_MS3.RAST.CDS.4160 or Polynesia_massiliensis_MS3.RAST.CDS.1873 or Polynesia_massiliensis_MS3.RAST.CDS.7495 or Polynesia_massiliensis_MS3.RAST.CDS.4181 or Polynesia_massiliensis_MS3.RAST.CDS.4093 or Polynesia_massiliensis_MS3.RAST.CDS.4139 or Polynesia_massiliensis_MS3.RAST.CDS.4820 or Polynesia_massiliensis_MS3.RAST.CDS.367 or Polynesia_massiliensis_MS3.RAST.CDS.4283 or Polynesia_massiliensis_MS3.RAST.CDS.3556 or Polynesia_massiliensis_MS3.RAST.CDS.2073 or Polynesia_massiliensis_MS3.RAST.CDS.4530. MetaNetX MNXR27692.
- H+ + Hexanoyl-ACP (n-C6:0ACP) + Malonyl-[acyl-carrier protein] => 3-Oxooctanoyl-[acyl-carrier protein] + acyl carrier protein + CO2 in the cytoplasm. 3-oxoacyl-[acyl-carrier-protein] synthase (n-C8:0) (EC 2.3.1.41), encoded by Polynesia_massiliensis_MS3.RAST.CDS.2223 and Polynesia_massiliensis_MS3.RAST.CDS.2220. MetaNetX MNXR81386.
- 3-Oxooctanoyl-[acyl-carrier protein] + H+ + NADPH <=> (R)-3-Hydroxyoctanoyl-[acyl-carrier protein] + NADP+ in the cytoplasm. 3-oxoacyl-[acyl-carrier-protein] reductase (n-C8:0) (EC 1.1.1.100), encoded by Polynesia_massiliensis_MS3.RAST.CDS.4530 or Polynesia_massiliensis_MS3.RAST.CDS.4820 or Polynesia_massiliensis_MS3.RAST.CDS.4139 or Polynesia_massiliensis_MS3.RAST.CDS.367 or Polynesia_massiliensis_MS3.RAST.CDS.4283 or Polynesia_massiliensis_MS3.RAST.CDS.3556 or Polynesia_massiliensis_MS3.RAST.CDS.2073 or Polynesia_massiliensis_MS3.RAST.CDS.2219 or Polynesia_massiliensis_MS3.RAST.CDS.4181 or Polynesia_massiliensis_MS3.RAST.CDS.4093 or Polynesia_massiliensis_MS3.RAST.CDS.4160 or Polynesia_massiliensis_MS3.RAST.CDS.1873 or Polynesia_massiliensis_MS3.RAST.CDS.7495. MetaNetX MNXR68191.
- 8-methyl-nonanoyl-ACP + H+ + Malonyl-[acyl-carrier protein] => 10-methyl-3-oxo-undecanoyl-ACP + acyl carrier protein + CO2 in the cytoplasm. 8-methyl-nonanoyl-ACPmalonyl-[acyl-carrier-protein] C-acyltransferase (decarboxylating) (EC 2.3.1.41), encoded by Polynesia_massiliensis_MS3.RAST.CDS.2223 and Polynesia_massiliensis_MS3.RAST.CDS.2220. MetaNetX MNXR47571.
- 10-methyl-3-oxo-undecanoyl-ACP + H+ + NADPH <=> 10-methyl-3-hydroxy-undecanoyl-ACP + NADP+ in the cytoplasm. 10-methyl-3-oxo-undecanoyl-ACPNADP+ oxidoreductase (EC 1.1.1.100), encoded by Polynesia_massiliensis_MS3.RAST.CDS.2219 or Polynesia_massiliensis_MS3.RAST.CDS.7495 or Polynesia_massiliensis_MS3.RAST.CDS.1873 or Polynesia_massiliensis_MS3.RAST.CDS.4160 or Polynesia_massiliensis_MS3.RAST.CDS.4093 or Polynesia_massiliensis_MS3.RAST.CDS.4181 or Polynesia_massiliensis_MS3.RAST.CDS.3556 or Polynesia_massiliensis_MS3.RAST.CDS.4283 or Polynesia_massiliensis_MS3.RAST.CDS.2073 or Polynesia_massiliensis_MS3.RAST.CDS.4820 or Polynesia_massiliensis_MS3.RAST.CDS.367 or Polynesia_massiliensis_MS3.RAST.CDS.4139 or Polynesia_massiliensis_MS3.RAST.CDS.4530. MetaNetX MNXR27696.
- (R)-3-hydroxybutanoyl-CoA(4-) <=> crotonoyl-CoA(4-) + H2O in the cytoplasm. 3-hydroxyacyl-CoA ((R)-3-hydroxybutanoyl-CoA) (EC 4.2.1.55), encoded by Polynesia_massiliensis_MS3.RAST.CDS.221 or Polynesia_massiliensis_MS3.RAST.CDS.1365. MetaNetX MNXR154.
- ATP + CoA + tetradecanoate (n-C14:0) => AMP + Diphosphate + Tetradecanoyl-CoA (n-C14:0CoA) in the cytoplasm. Fatty-Acid- Coenzyme A Ligase (Tetradecanoate) (EC 6.2.1.3), encoded by Polynesia_massiliensis_MS3.RAST.CDS.2661 or Polynesia_massiliensis_MS3.RAST.CDS.5651 or Polynesia_massiliensis_MS3.RAST.CDS.5275.
- ATP + CoA + Hexadecanoate (n-C16:0) => AMP + Palmitoyl-CoA (n-C16:0CoA) + Diphosphate in the cytoplasm. C160 Fatty Acid Activation (EC 6.2.1.3), encoded by Polynesia_massiliensis_MS3.RAST.CDS.5651 or Polynesia_massiliensis_MS3.RAST.CDS.5275 or Polynesia_massiliensis_MS3.RAST.CDS.2661.
- ATP + CoA + Hexadecenoate (n-C16:1) <=> AMP + Hexadecenoyl-CoA (n-C16:1CoA) + Diphosphate in the cytoplasm. Fatty-Acid- Coenzyme A Ligase (Hexadecenoate), encoded by Polynesia_massiliensis_MS3.RAST.CDS.2661 or Polynesia_massiliensis_MS3.RAST.CDS.5651 or Polynesia_massiliensis_MS3.RAST.CDS.5275. MetaNetX MNXR99156.
- ATP + CoA + octadecanoate (n-C18:0) => AMP + Diphosphate + Stearoyl-CoA (n-C18:0CoA) in the cytoplasm. C180 Fatty Acid Activation (EC 6.2.1.3), encoded by Polynesia_massiliensis_MS3.RAST.CDS.5275 or Polynesia_massiliensis_MS3.RAST.CDS.5651 or Polynesia_massiliensis_MS3.RAST.CDS.2661.
- ATP + CoA + octadecenoate (n-C18:1) => AMP + Octadecenoyl-CoA (n-C18:1CoA) + Diphosphate in the cytoplasm. C181 Fatty Acid Activation (EC 6.2.1.3), encoded by Polynesia_massiliensis_MS3.RAST.CDS.2661 or Polynesia_massiliensis_MS3.RAST.CDS.5275 or Polynesia_massiliensis_MS3.RAST.CDS.5651.
- ATP + CoA + Fatty acid (Anteiso-C15:0) <=> fa4coa,Anteiso-C15:0 CoA Anteisopentadecanoyl-CoA + AMP + Diphosphate in the cytoplasm. fatty-acid--CoA ligase (ANTEISO15) (EC 6.2.1.3), encoded by Polynesia_massiliensis_MS3.RAST.CDS.5275 or Polynesia_massiliensis_MS3.RAST.CDS.5651 or Polynesia_massiliensis_MS3.RAST.CDS.2661. MetaNetX MNXR27602.
- ATP + CoA + Fatty acid (Anteiso-C17:0) <=> fa12coa,Anteiso-C17:0 CoA Anteisoheptadecanoyl-CoA + AMP + Diphosphate in the cytoplasm. fatty-acid--CoA ligase (ANTEISO17) (EC 6.2.1.3), encoded by Polynesia_massiliensis_MS3.RAST.CDS.5275 or Polynesia_massiliensis_MS3.RAST.CDS.5651 or Polynesia_massiliensis_MS3.RAST.CDS.2661. MetaNetX MNXR27605.
- ATP + CoA + Fatty acid (Iso-C14:0) <=> AMP + fa1coa,Iso-C14:0 CoA Isotetradecanoyl-CoA + Diphosphate in the cytoplasm. fatty-acid--CoA ligase (ISO14) (EC 6.2.1.3), encoded by Polynesia_massiliensis_MS3.RAST.CDS.5651 or Polynesia_massiliensis_MS3.RAST.CDS.5275 or Polynesia_massiliensis_MS3.RAST.CDS.2661. MetaNetX MNXR27601.
- ATP + CoA + Fatty acid (Iso-C15:0) <=> AMP + fa3coa,Iso-C15:0 CoA Isopentadecanoyl-CoA + Diphosphate in the cytoplasm. fatty-acid--CoA ligase (ISO15) (EC 6.2.1.3), encoded by Polynesia_massiliensis_MS3.RAST.CDS.2661 or Polynesia_massiliensis_MS3.RAST.CDS.5651 or Polynesia_massiliensis_MS3.RAST.CDS.5275. MetaNetX MNXR27603.
- ATP + CoA + Fatty acid (iso-C16:0) <=> AMP + fa6coa,Iso-C16:0 CoA Isohexadecanoyl-CoA + Diphosphate in the cytoplasm. fatty-acid--CoA ligase (ISO16) (EC 6.2.1.3), encoded by Polynesia_massiliensis_MS3.RAST.CDS.5275 or Polynesia_massiliensis_MS3.RAST.CDS.5651 or Polynesia_massiliensis_MS3.RAST.CDS.2661. MetaNetX MNXR27604.
- ATP + CoA + Fatty acid (Iso-C17:0) <=> AMP + fa11coa, Iso-C17:0 CoA Isoheptadecanoyl-CoA + Diphosphate in the cytoplasm. fatty-acid--CoA ligase (ISO17) (EC 6.2.1.3), encoded by Polynesia_massiliensis_MS3.RAST.CDS.2661 or Polynesia_massiliensis_MS3.RAST.CDS.5275 or Polynesia_massiliensis_MS3.RAST.CDS.5651. MetaNetX MNXR27606.
- Acetoacetyl-CoA + H+ + NADH <=> (S)-3-hydroxybutanoyl-CoA(4-) + NAD+ in the cytoplasm. 3-hydroxyacyl-CoA dehydrogenase (acetoacetyl-CoA) (EC 1.1.1.35), encoded by unknown gene and (Polynesia_massiliensis_MS3.RAST.CDS.222 or Polynesia_massiliensis_MS3.RAST.CDS.1364). MetaNetX MNXR2899.
- 3-Oxohexanoyl-CoA + H+ + NADH <=> (S)-3-Hydroxyhexanoyl-CoA + NAD+ in the cytoplasm. 3-hydroxyacyl-CoA dehydrogenase (3-oxohexanoyl-CoA) (EC 1.1.1.35), encoded by (Polynesia_massiliensis_MS3.RAST.CDS.1364 or Polynesia_massiliensis_MS3.RAST.CDS.222) and unknown gene. MetaNetX MNXR2901.
- 3-Oxooctanoyl-CoA + H+ + NADH <=> (S)-3-Hydroxyoctanoyl-CoA + NAD+ in the cytoplasm. 3-hydroxyacyl-CoA dehydrogenase (3-oxooctanoyl-CoA) (EC 1.1.1.35), encoded by unknown gene and (Polynesia_massiliensis_MS3.RAST.CDS.1364 or Polynesia_massiliensis_MS3.RAST.CDS.222). MetaNetX MNXR2902.
- 3-Oxodecanoyl-CoA + H+ + NADH <=> (S)-3-Hydroxydecanoyl-CoA + NAD+ in the cytoplasm. 3-hydroxyacyl-CoA dehydrogenase (3-oxodecanoyl-CoA) (EC 1.1.1.35), encoded by (Polynesia_massiliensis_MS3.RAST.CDS.222 or Polynesia_massiliensis_MS3.RAST.CDS.1364) and unknown gene. MetaNetX MNXR2903.
- 3-Oxododecanoyl-CoA + H+ + NADH <=> (S)-3-Hydroxydodecanoyl-CoA + NAD+ in the cytoplasm. 3-hydroxyacyl-CoA dehydrogenase (3-oxododecanoyl-CoA) (EC 1.1.1.35), encoded by unknown gene and (Polynesia_massiliensis_MS3.RAST.CDS.222 or Polynesia_massiliensis_MS3.RAST.CDS.1364). MetaNetX MNXR2904.
- 3-Oxotetradecanoyl-CoA + H+ + NADH <=> (S)-3-Hydroxytetradecanoyl-CoA + NAD+ in the cytoplasm. 3-hydroxyacyl-CoA dehydrogenase (3-oxotetradecanoyl-CoA) (EC 1.1.1.35), encoded by unknown gene and (Polynesia_massiliensis_MS3.RAST.CDS.222 or Polynesia_massiliensis_MS3.RAST.CDS.1364). MetaNetX MNXR2905.
- 3-oxopalmitoyl-CoA(4-) + H+ + NADH <=> (S)-3-Hydroxyhexadecanoyl-CoA + NAD+ in the cytoplasm. 3-hydroxyacyl-CoA dehydrogenase (3-oxohexadecanoyl-CoA) (EC 1.1.1.35), encoded by (Polynesia_massiliensis_MS3.RAST.CDS.1364 or Polynesia_massiliensis_MS3.RAST.CDS.222) and unknown gene. MetaNetX MNXR2906.
- (2S,3S)-3-hydroxy-2-methylbutanoyl-CoA(4-) + NAD+ <=> 2-methylacetoacetyl-CoA(4-) + H+ + NADH in the cytoplasm. 3-hydroxyacyl-CoA dehydrogenase (2-Methylacetoacetyl-CoA) (EC 1.1.1.35), encoded by (Polynesia_massiliensis_MS3.RAST.CDS.222 or Polynesia_massiliensis_MS3.RAST.CDS.1364) and unknown gene. MetaNetX MNXR2909.
- (3S)-3-Hydroxyadipyl-CoA + NAD+ => H+ + NADH + 3-Oxoadipyl-CoA in the cytoplasm. 3-hydroxyadipyl-CoA dehydrogenase (NADH) (EC 1.1.1.35), encoded by unknown gene and (Polynesia_massiliensis_MS3.RAST.CDS.222 or Polynesia_massiliensis_MS3.RAST.CDS.1364). MetaNetX MNXR60328.
- Acetyl-ACP + H+ + Malonyl-[acyl-carrier protein] => acyl carrier protein + Acetoacetyl-ACP + CO2 in the cytoplasm. beta-ketoacyl-ACP synthase (EC 2.3.1.41), encoded by Polynesia_massiliensis_MS3.RAST.CDS.2223 and Polynesia_massiliensis_MS3.RAST.CDS.2220. MetaNetX MNXR83172.
- Acetoacetyl-ACP + H+ + NADPH <=> (3R)-3-Hydroxyacyl-[acyl-carrier protein] + NADP+ in the cytoplasm. 3-oxoacyl-[acyl-carrier-protein] reductase (n-C4:0) (EC 1.1.1.100), encoded by Polynesia_massiliensis_MS3.RAST.CDS.3556 or Polynesia_massiliensis_MS3.RAST.CDS.4283 or Polynesia_massiliensis_MS3.RAST.CDS.2073 or Polynesia_massiliensis_MS3.RAST.CDS.4820 or Polynesia_massiliensis_MS3.RAST.CDS.367 or Polynesia_massiliensis_MS3.RAST.CDS.4139 or Polynesia_massiliensis_MS3.RAST.CDS.4530 or Polynesia_massiliensis_MS3.RAST.CDS.7495 or Polynesia_massiliensis_MS3.RAST.CDS.4160 or Polynesia_massiliensis_MS3.RAST.CDS.1873 or Polynesia_massiliensis_MS3.RAST.CDS.4093 or Polynesia_massiliensis_MS3.RAST.CDS.4181 or Polynesia_massiliensis_MS3.RAST.CDS.2219. MetaNetX MNXR74285.